Lipopolysaccharide Biosynthesis / Recycling in Methylotenera mobilis JLW8
Subsystem of EMBL GEMs Methylotenera mobilis JLW8, a genome-scale metabolic model of Methylotenera mobilis JLW8. It holds 42 reactions and 24 genes.
The model file names no subsystems; reactions are grouped by the subsystem or pathway that their identifiers have in BiGG, VMH, KEGG or MetaCyc, so a group may be only a fragment of its pathway.

1. 3-deoxy -D-manno-octulosonic -acid 8-phosphate synthase (KDOPS), EC 2.5.1.55
   D-Arabinose 5-phosphate + H2O + Phosphoenolpyruvate => 3-Deoxy-D-manno-octulosonate 8-phosphate + Phosphate  (cytosol)
   Genes: WP_015832490.1

2. 3-deoxy-manno-octulosonate-8-phosphatase (KDOPP), EC 3.1.3.45
   H2O + 3-Deoxy-D-manno-octulosonate 8-phosphate => 3-Deoxy-D-manno-2-octulosonate + Phosphate  (cytosol)
   Genes: WP_049764529.1

3. 3-deoxy-manno-octulosonate cytidylyltransferase (KDOCT2), EC 2.7.7.38
   CTP + 3-Deoxy-D-manno-2-octulosonate => CMP-3-deoxy-D-manno-octulosonate + Diphosphate  (cytosol)
   Genes: WP_015831598.1

4. 3-deoxy-D-manno-octulosonic acid transferase (MOAT), EC 2.4.99.12
   CMP-3-deoxy-D-manno-octulosonate + 2,3,2'3'-Tetrakis(beta-hydroxymyristoyl)-D-glucosaminyl-1,6-beta-D-glucosamine 1,4'-bisphosphate => CMP + H+ + KDO-lipid IV(A)  (cytosol)
   Genes: WP_012777416.1

5. 3-deoxy-D-manno-octulosonic acid transferase (MOAT2), EC 2.4.99.13
   CMP-3-deoxy-D-manno-octulosonate + KDO-lipid IV(A) => CMP + H+ + KDO(2)-lipid IV(A)  (cytosol)
   Genes: WP_012777416.1

6. Endotoxin Synthesis (lauroyl transferase) (EDTXS1), EC 2.3.1.241
   Dodecanoyl-ACP (n-C12:0ACP) + KDO(2)-lipid IV(A) => Acyl carrier protein + KDO(2)-lipid IV(A) with laurate  (cytosol)
   Genes: WP_015832672.1

7. UDP-N-acetylglucosamine acyltransferase (UAGAAT), EC 2.3.1.129
   (R)-3-Hydroxytetradecanoyl-[acyl-carrier protein] + UDP-N-acetyl-D-glucosamine <=> Acyl carrier protein + UDP-3-O-(3-hydroxytetradecanoyl)-N-acetylglucosamine  (cytosol)
   Genes: WP_015832097.1 or (WP_015832083.1 and WP_015832097.1)

8. UDP-3-O-acetylglucosamine deacetylase (UHGADA), EC 3.5.1.108
   H2O + UDP-3-O-(3-hydroxytetradecanoyl)-N-acetylglucosamine => Acetate + UDP-3-O-(3-hydroxytetradecanoyl)-D-glucosamine  (cytosol)
   Genes: WP_015832934.1

9. UDP-3-O-(3-hydroxymyristoyl)glucosamine acyltransferase (U23GAAT), EC 2.3.1.191
   (R)-3-Hydroxytetradecanoyl-[acyl-carrier protein] + UDP-3-O-(3-hydroxytetradecanoyl)-D-glucosamine => Acyl carrier protein + H+ + UDP-2,3-bis(3-hydroxytetradecanoyl)glucosamine  (cytosol)
   Genes: WP_015832099.1

10. Lipid A disaccaride synthase (LPADSS), EC 2.4.1.182
   2,3-Bis(3-hydroxytetradecanoyl)-beta-D-glucosaminyl 1-phosphate + UDP-2,3-bis(3-hydroxytetradecanoyl)glucosamine => H+ + Lipid A Disaccharide + UDP  (cytosol)
   Genes: WP_015832096.1

11. Tetraacyldisaccharide 4'kinase (TDSK), EC 2.7.1.130
   ATP + Lipid A Disaccharide => ADP + H+ + 2,3,2'3'-Tetrakis(beta-hydroxymyristoyl)-D-glucosaminyl-1,6-beta-D-glucosamine 1,4'-bisphosphate  (cytosol)
   Genes: WP_015831596.1

12. UDP-sugar hydrolase (USHD), EC 3.6.1.54
   H2O + UDP-2,3-bis(3-hydroxytetradecanoyl)glucosamine => 2 H+ + 2,3-Bis(3-hydroxytetradecanoyl)-beta-D-glucosaminyl 1-phosphate + UMP  (cytosol)
   Genes: WP_015831453.1

13. Endotoxin Synthesis (myristoyl transferase) (EDTXS2), EC 2.3.1.243
   KDO(2)-lipid IV(A) with laurate + Myristoyl-ACP (n-C14:0ACP) => Acyl carrier protein + KDO(2)-lipid (A)  (cytosol)

14. Heptosyltransferase I (LPS core synthesis) (HEPT1), EC 2.4
   ADP-L-glycero-D-manno-heptose + KDO(2)-lipid (A) => ADP + H+ + Heptosyl-kdo2-lipidA  (cytosol)
   Genes: WP_041928802.1

15. Heptosyltransferase II (LPS core synthesis) (HEPT2), EC 2
   ADP-L-glycero-D-manno-heptose + Heptosyl-kdo2-lipidA => ADP + H+ + Heptosyl-heptosyl-kdo2-lipidA  (cytosol)
   Genes: WP_015832658.1

16. LPS heptose kinase I (LPS core synthesis) (HEPK1)
   ATP + Heptosyl-heptosyl-kdo2-lipidA => ADP + H+ + Phospho-heptosyl-heptosyl-kdo2-lipidA  (cytosol)
   Genes: WP_081433041.1

17. Heptosyltransferase III (LPS core synthesis) (HEPT3)
   ADP-L-glycero-D-manno-heptose + Phospho-heptosyl-heptosyl-kdo2-lipidA => ADP + H+ + Heptosyl-phospho-heptosyl-heptosyl-kdo2-lipidA  (cytosol)

18. LPS heptose kinase II (LPS core synthesis) (HEPK2)
   ATP + Heptosyl-phospho-heptosyl-heptosyl-kdo2-lipidA => ADP + H+ + Phospho-heptosyl-phospho-heptosyl-heptosyl-kdo2-lipidA  (cytosol)

19. 3-deoxy-D-manno-octulosonic acid transferase III (LPS core biosynthesis) (MOAT3C)
   CMP-3-deoxy-D-manno-octulosonate + Phospho-heptosyl-phospho-heptosyl-heptosyl-kdo2-lipidA => CMP + H+ + Kdo-phospho-heptosyl-phospho-heptosyl-heptosyl-kdo2-lipidA  (cytosol)

20. Rhamnosyltransferase I (LPS core biosynthesis) (RHAT1)
   DTDP-L-rhamnose + Kdo-phospho-heptosyl-phospho-heptosyl-heptosyl-kdo2-lipidA => DTDP + H+ + Inner core oligosaccharide lipid A (E coli)  (cytosol)

21. Glucosyltransferase I (LPS core synthesis) (GLCTR1)
   Inner core oligosaccharide lipid A (E coli) + UDPglucose => Glucosyl-inner core oligosaccharide lipid A + H+ + UDP  (cytosol)
   Genes: WP_015832674.1

22. Galactosyltransferase I (LPS core synthesis) (GALT1)
   Glucosyl-inner core oligosaccharide lipid A + UDPglucose => Galactosyl-glucosyl-inner core oligosaccharide lipid A + H+ + UDP  (cytosol)

23. Glucosyltransferase II (LPS core synthesis) (GLCTR2)
   Galactosyl-glucosyl-inner core oligosaccharide lipid A + UDPglucose => Glucosyl-galactosyl-glucosyl-inner core oligosaccharide lipid A + H+ + UDP  (cytosol)

24. Glucosyltransferase III (LPS core synthesis) (GLCTR3)
   Glucosyl-galactosyl-glucosyl-inner core oligosaccharide lipid A + UDPglucose => Glucosyl-glucosyl-galactosyl-glucosyl-inner core oligosaccharide lipid A + H+ + UDP  (cytosol)

25. Heptosyltransferase IV (LPS core synthesis) (HEPT4), EC 2.4.1.56
   ADP-L-glycero-D-manno-heptose + Glucosyl-glucosyl-galactosyl-glucosyl-inner core oligosaccharide lipid A => ADP + Core oligosaccharide lipid A + H+  (cytosol)

26. Core oligosaccharide lipid A transport via ABC system (periplasm) (COLIPAabcpp)
   ATP [cytosol] + Core oligosaccharide lipid A [cytosol] + H2O [cytosol] => ADP [cytosol] + H+ [cytosol] + Phosphate [cytosol] + Core oligosaccharide lipid A [periplasm]
   Genes: WP_015831595.1

27. Core oligosaccharide lipid A transport via vector (periplasm to extracellular) (COLIPAtex)
   Core oligosaccharide lipid A [periplasm] => Core oligosaccharide lipid A [extracellular space]

28. Core oligosaccharide lipid A:hexadecanoate transferase (n-C16:0) (extracellular membrane) (LIPAHT2ex)
   Core oligosaccharide lipid A + H+ + Hexadecanoate (n-C16:0) => H2O + Hepta-acylated core oligosaccharide lipid A (E. coli)  (extracellular space)
   Genes: WP_015832548.1

29. Lipid A transport via ABC system (periplasm) (LIPAabcpp)
   ATP [cytosol] + H2O [cytosol] + KDO(2)-lipid (A) [cytosol] => ADP [cytosol] + H+ [cytosol] + Phosphate [cytosol] + KDO(2)-lipid (A) [periplasm]
   Genes: WP_015831595.1 or WP_015832386.1

30. Phosphoethanolamine transferase (c-C16:1) (PETNT161pp)
   KDO(2)-lipid (A) + Phosphatidylethanolamine (dihexadec-9enoyl, n-C16:1) => 1,2-Diacyl-sn-glycerol (dihexadec-9-enoyl, n-C16:1) + Phosphoethanolamine KDO(2)-lipid (A)  (periplasm)
   Genes: WP_015832854.1

31. Phosphoethanolamine lipid A transport via vector (periplasm to extracellular) (ENLIPAtex)
   Phosphoethanolamine KDO(2)-lipid (A) [periplasm] => Phosphoethanolamine KDO(2)-lipid (A) [extracellular space]

32. Phosphoethanolamine transferase (c-C16:1) (PETNT181pp)
   KDO(2)-lipid (A) + Phosphatidylethanolamine (dioctadec-11-enoyl, n-C18:1) => 1,2-Diacyl-sn-glycerol (dioctadec-11-enoyl, n-C18:1) + Phosphoethanolamine KDO(2)-lipid (A)  (periplasm)
   Genes: WP_015832854.1

33. Endotoxin Synthesis (palmitoleoyl ACP) (EDTXS3)
   Cis-hexadec-9-enoyl-[acyl-carrier protein] (n-C16:1) + KDO(2)-lipid IV(A) => Acyl carrier protein + KDO(2)-lipid IV(A) with palmitoleoyl  (cytosol)
   Genes: WP_015832672.1

34. Endotoxin Synthesis (myristoyl transferase) (EDTXS4)
   KDO(2)-lipid IV(A) with palmitoleoyl + Myristoyl-ACP (n-C14:0ACP) => Acyl carrier protein + Cold adapted KDO(2)-lipid (A)  (cytosol)

35. Lipid (cold) A transport via ABC system (periplasm) (LIPACabcpp)
   ATP [cytosol] + H2O [cytosol] + Cold adapted KDO(2)-lipid (A) [cytosol] => ADP [cytosol] + H+ [cytosol] + Phosphate [cytosol] + Cold adapted KDO(2)-lipid (A) [periplasm]
   Genes: WP_015831595.1

36. Cold lipid A transport via ABC system (periplasm to extracellular) (CLIPAabctex)
   ATP [cytosol] + H2O [cytosol] + Cold adapted KDO(2)-lipid (A) [periplasm] => ADP [cytosol] + H+ [cytosol] + Phosphate [cytosol] + Cold adapted KDO(2)-lipid (A) [extracellular space]

37. Lipid A:hexadecanoate transferase (n-C16:0) (extracellular membrane) (LIPAHTex)
   H+ + Hexadecanoate (n-C16:0) + KDO(2)-lipid (A) => H2O + Hepta-acylated KDO(2)-lipid (A)  (extracellular space)
   Genes: WP_015832548.1

38. Sedoheptulose 7-phosphate isomerase (S7PI), EC 5.3.1.28
   Sedoheptulose 7-phosphate => D-Glycero-D-manno-heptose 7-phosphate  (cytosol)
   Genes: WP_015832656.1

39. D-glycero-D-manno-heptose 7-phosphate kinase (GMHEPK)
   ATP + D-Glycero-D-manno-heptose 7-phosphate => ADP + D-Glycero-D-manno-heptose 1,7-bisphosphate + H+  (cytosol)
   Genes: WP_015831859.1 or WP_015832657.1

40. D-glycero-D-manno-heptose 1,7-bisphosphate phosphatase (GMHEPPA)
   D-Glycero-D-manno-heptose 1,7-bisphosphate + H2O => D-Glycero-D-manno-heptose 1-phosphate + Phosphate  (cytosol)

41. D-glycero-D-manno-hepose 1-phosphate adenyltransferase (GMHEPAT), EC 2.7.7.70
   ATP + D-Glycero-D-manno-heptose 1-phosphate + H+ => ADP-D-glycero-D-manno-heptose + Diphosphate  (cytosol)
   Genes: WP_015831859.1 or WP_015832657.1

42. ADP-D-glycero-D-manno-heptose epimerase (AGMHE), EC 5.1.3.20
   ADP-D-glycero-D-manno-heptose => ADP-L-glycero-D-manno-heptose  (cytosol)
   Genes: WP_015832655.1